A KEGG organism pathway
Organism: Desulfurispirillum indicum (Prokaryotes > Bacteria > Chrysiogenota > Desulfurispirillum)
The steps and any description are KEGG's general ones. This genome's genes are matched to them by orthology.
Only part of this genome's gene assignments is listed here.

Reaction sequence 1 (genes listed for only part of it)
1) 3-Phospho-D-glycerate <=> 3-Phosphonooxypyruvate. 3-Phospho-D-glycerate + NAD+ <=> 3-Phosphonooxypyruvate + NADH + H+ (R01513, EC 1.1.1.95). Catalysed by D-3-phosphoglycerate dehydrogenase / 2-oxoglutarate reductase: Selin_0361.
2) 3-Phosphonooxypyruvate <=> O-Phospho-L-serine. Reaction R04173.
3) O-Phospho-L-serine => L-Serine. O-Phospho-L-serine + H2O <=> L-Serine + Orthophosphate (R00582, EC 3.1.3.3). Catalysed by phosphoserine / homoserine phosphotransferase: Selin_2402.

Further reactions
L-Aspartate 4-semialdehyde => L-2,4-Diaminobutanoate. L-Glutamate + L-Aspartate 4-semialdehyde <=> 2-Oxoglutarate + L-2,4-Diaminobutanoate (R06977, EC 2.6.1.76). Catalysed by diaminobutyrate-2-oxoglutarate transaminase: Selin_1017.
L-Homoserine => O-Phospho-L-homoserine. ATP + L-Homoserine <=> ADP + O-Phospho-L-homoserine (R01771, EC 2.7.1.39). Catalysed by phosphoserine / homoserine phosphotransferase: Selin_2402.
Glycine <=> L-Serine. 5,10-Methylenetetrahydrofolate + Glycine + H2O <=> Tetrahydrofolate + L-Serine (R00945, EC 2.1.2.1). Catalysed by glycine hydroxymethyltransferase: Selin_1095.
Dihydrolipoylprotein => Lipoylprotein. Dihydrolipoylprotein + NAD+ <=> Lipoylprotein + NADH + H+ (R03815, EC 1.8.1.4). Catalysed by dihydrolipoyl dehydrogenase: Selin_0110.
L-Serine => Phosphatidylserine. CDP-diacylglycerol + L-Serine <=> CMP + Phosphatidylserine (R01800, EC 2.7.8.8). Catalysed by CDP-diacylglycerol---serine O-phosphatidyltransferase: Selin_0296.
2-Phospho-D-glycerate <=> 3-Phospho-D-glycerate (R01518, EC 5.4.2.12). Catalysed by 2,3-bisphosphoglycerate-independent phosphoglycerate mutase: Selin_2239; 2,3-bisphosphoglycerate-independent phosphoglycerate mutase: Selin_0816.

Name of this pathway: Glycine, serine and threonine metabolism - Desulfurispirillum indicum
KEGG pathway din00260
Class: Metabolism > Amino acid metabolism

Modules complete in this genome
Ectoine biosynthesis, aspartate => ectoine (M00033)
